MapMan bin: Lipid metabolism > sphingolipid metabolism > sphingolipid phosphorylation > long-chain base phosphate metabolism > sphingoid long-chain base kinase (LCBK1)
Species: Arabidopsis thaliana
Database: MapMan bin assignment (MapMan store resource 532)
Identifier: 5.4.5.3.1
Parent bin: Lipid metabolism > sphingolipid metabolism > sphingolipid phosphorylation > long-chain base phosphate metabolism

Genes assigned to this bin (1):
- LCBK1 (long-chain base (LCB) kinase 1)
